EMBL GEMs Gracilibacillus orientalis CGMCC 1 4250: Glycolysis / Gluconeogenesis
Organism: Gracilibacillus orientalis CGMCC 1 4250
19 reactions and 33 genes.
The model file names no subsystems; reactions are grouped by the subsystem or pathway that their identifiers have in BiGG, VMH, KEGG or MetaCyc, so a group may be only a fragment of its pathway.

1. Alcohol dehydrogenase (ethanol, NADP) (ALCD2y), EC 1.1.1.1, 1.1.1.184, 1.1.1.2
   Ethanol + NADP+ <=> Acetaldehyde + H+ + NADPH  (cytosol)
   Genes: WP_091482267.1 or WP_091483224.1

2. Enolase (ENO), EC 4.2.1.11
   D-Glycerate 2-phosphate <=> H2O + Phosphoenolpyruvate  (cytosol)
   Genes: WP_091484762.1

3. Pyruvate kinase (PYK), EC 2.7.1.40
   ADP + H+ + Phosphoenolpyruvate => ATP + Pyruvate  (cytosol)
   Genes: WP_091484246.1

4. L-lactate dehydrogenase (LDH_L), EC 1.1.1.27
   L-Lactate + NAD+ <=> H+ + NADH + Pyruvate  (cytosol)
   Genes: WP_091484773.1

5. Pyruvate dehydrogenase (PDH), EC 2.3.1.12
   CoA + NAD+ + Pyruvate => Acetyl-CoA + CO2 + NADH  (cytosol)
   Genes: (WP_091483984.1 and WP_091483985.1 and WP_091483986.1) or (WP_091483984.1 and WP_091483985.1 and WP_091483986.1 and WP_091483987.1)

6. Phosphoenolpyruvate synthase (PPS), EC 2.7.9.2
   ATP + H2O + Pyruvate => AMP + 2 H+ + Phosphoenolpyruvate + Phosphate  (cytosol)
   Genes: WP_091486542.1

7. Glycine-cleavage complex (GCCc), EC 1.8.1.4
   NAD+ + Dihydrolipolprotein => H+ + NADH + Lipoylprotein  (cytosol)
   Genes: WP_091483984.1

8. Phosphoglycerate mutase (PGM), EC 5.4.2.12
   D-Glycerate 2-phosphate <=> 3-Phospho-D-glycerate  (cytosol)
   Genes: WP_091483522.1 or WP_091485783.1

9. Fructose-bisphosphate aldolase (FBA), EC 4.1.2.13
   D-Fructose 1,6-bisphosphate <=> Dihydroxyacetone phosphate + Glyceraldehyde 3-phosphate  (cytosol)
   Genes: WP_091479357.1 or WP_091482188.1 or WP_091482333.1 or WP_091484579.1

10. Triose-phosphate isomerase (TPI), EC 5.3.1.1
   Dihydroxyacetone phosphate <=> Glyceraldehyde 3-phosphate  (cytosol)
   Genes: WP_091484765.1

11. Glyceraldehyde-3-phosphate dehydrogenase (GAPD), EC 1.2.1.59
   Glyceraldehyde 3-phosphate + NAD+ + Phosphate <=> 3-Phospho-D-glyceroyl phosphate + H+ + NADH  (cytosol)
   Genes: WP_091484769.1

12. Fructose-bisphosphatase (FBP), EC 3.1.3.11
   D-Fructose 1,6-bisphosphate + H2O => D-Fructose 6-phosphate + Phosphate  (cytosol)
   Genes: WP_091482064.1 or WP_091484584.1

13. Phosphofructokinase (PFK), EC 2.7.1.11
   ATP + D-Fructose 6-phosphate => ADP + D-Fructose 1,6-bisphosphate + H+  (cytosol)
   Genes: WP_091482196.1 or WP_091484343.1

14. Glucose-6-phosphate isomerase (PGI), EC 5.3.1.9
   D-Glucose 6-phosphate <=> D-Fructose 6-phosphate  (cytosol)
   Genes: WP_091486604.1

15. Glucose-6-phosphate phosphatase (G6PP), EC 3.1.3.9
   D-Glucose 6-phosphate + H2O => D-Glucose + Phosphate  (cytosol)
   Genes: WP_091482458.1 or WP_091486419.1

16. Hexokinase (D-glucose:ATP) (HEX1), EC 2.7.1.2
   ATP + D-Glucose => ADP + D-Glucose 6-phosphate + H+  (cytosol)
   Genes: WP_091479333.1 or WP_091481388.1 or WP_091482923.1 or WP_091483322.1 or WP_091484706.1

17. Glycogen phosphorylase (GLCP)
   Glycogen + Phosphate => D-Glucose 1-phosphate  (cytosol)

18. Glucose-1-phosphate adenylyltransferase (GLGC), EC 2.7.7.27
   ATP + D-Glucose 1-phosphate + H+ => ADPglucose + Diphosphate  (cytosol)
   Genes: WP_091479431.1 or WP_091485006.1

19. Glycogen synthase (ADPGlc) (GLCS1), EC 2.4.1.21
   ADPglucose => ADP + Glycogen + H+  (cytosol)
   Genes: WP_091483469.1

Genes: WP_091482267.1, WP_091483224.1, WP_091484762.1, WP_091479357.1, WP_091482188.1, WP_091482333.1, WP_091484579.1, WP_091482064.1, WP_091484584.1, WP_091482458.1, WP_091486419.1, WP_091484769.1, WP_091483984.1, WP_091483469.1, WP_091479431.1, WP_091485006.1, WP_091479333.1, WP_091481388.1, WP_091482923.1, WP_091483322.1, WP_091484706.1, WP_091484773.1, WP_091483985.1, WP_091483986.1, WP_091483987.1, WP_091482196.1, WP_091484343.1, WP_091486604.1, WP_091483522.1, WP_091485783.1, WP_091486542.1, WP_091484246.1, WP_091484765.1